Pathway: Nitrogen metabolism - Dipodomys ordii (Ord's kangaroo rat)
KEGG pathway dord00910
Organism: Dipodomys ordii (Ord's kangaroo rat) (Eukaryotes > Animals > Mammals > Rodents)
Genes are placed on KEGG's reference pathway by orthology. The organism may not use every step.
Class: Metabolism > Energy metabolism

The biological process of the nitrogen cycle is a complex interplay among different microorganisms catalyzing different reactions, where nitrogen is found in various oxidation states ranging from +5 in nitrate to -3 in ammonia. The core nitrogen cycle involves four reduction pathways and two oxidation pathways. Nitrogen fixation is the process of reducing atmospheric molecular nitrogen to ammonia, a biologically useful reduced form incorporated into amino acids and other vital compounds. The ability of fixing atmospheric nitrogen by the nitrogenase enzyme complex is present in restricted prokaryotes (diazotrophs). The other reduction pathways are assimilatory nitrate reduction and dissimilatory nitrate reduction both for conversion to ammonia, and denitrification. Denitrification is a respiration in which nitrate or nitrite is reduced as a terminal electron acceptor under low oxygen or anoxic conditions, producing gaseous nitrogen compounds (N2, NO and N2O) to the atmosphere. The two oxidation pathways are nitrification and anaerobic ammonium oxidation (anammox). Nitrification is the oxidation of ammonia (NH3) with oxygen into nitrite followed by the oxidation of nitrite into nitrate. The first step is performed by ammonia-oxidizing microorganisms (e.g., Nitrosomonas and Nitrosococcus) and the second step by nitrite-oxidizing microorganisms (e.g., Nitrobacter). Anammox is a biochemical process of oxidizing ammonium (NH4+) into dinitrogen gas (N2) using nitrite as an electron acceptor. It occurs in the anammoxosome, a membrane bound compartment inside the cytoplasm, of anammox bacteria (e.g., Planctomycetes).

Reactions
- Ammonia => Carbamoyl phosphate. 2 ATP + Ammonia + CO2 + H2O <=> 2 ADP + Orthophosphate + Carbamoyl phosphate (R00149, EC 6.3.4.16). Catalysed by carbamoyl-phosphate synthase (ammonia): Cps1 (105995361).
- Ammonia => L-Glutamine. ATP + L-Glutamate + Ammonia <=> ADP + Orthophosphate + L-Glutamine (R00253, EC 6.3.1.2). Catalysed by glutamine synthetase: Glul (105985244).
- L-Glutamate <=> Ammonia. L-Glutamate + NAD+ + H2O <=> 2-Oxoglutarate + Ammonia + NADH + H+ (R00243, EC 1.4.1.3). Catalysed by glutamate dehydrogenase (NAD(P)+): 105987442, 106001615.
- L-Glutamate <=> Ammonia. L-Glutamate + NADP+ + H2O <=> 2-Oxoglutarate + Ammonia + NADPH + H+ (R00248, EC 1.4.1.3). Catalysed by glutamate dehydrogenase (NAD(P)+): 105987442, 106001615.
- CO2 => HCO3-. HCO3- + H+ <=> CO2 + H2O (R10092, EC 4.2.1.1). Catalysed by carbonic anhydrase: Ca8 (105980428), Ca12 (105980942), Ca13 (105982744), Ca1 (105982758), Ca3 (105982875), Ca7 (105983142), Ca14 (105984719), Ca9 (105993381), 105997165, Ca6 (105997318), Ca5b (105997660), 106002341; carbonic anhydrase 2: Ca2 (105982850); carbonic anhydrase 4: Ca4 (105983236).
